# Setd4
Organism: Mus musculus (translated from human by orthology)
Identifier: P58467
Protein name: SET domain-containing protein 4

Regulation collected from pathway and interaction resources:
Foxp3 (Forkhead box protein P3) regulates transcription of Setd4 [HTRIdb; PMID 20554955]